AGORA2 Yersinia frederiksenii ATCC 33641: Glutamate metabolism
Organism: Yersinia frederiksenii ATCC 33641
11 reactions and 23 genes.

1. glutamate racemase, EC 5.1.1.3
   D-Glutamate <=> L-glutamate  (cytosol)
   Genes: 349966.5.3146.peg

2. L-Alanine Transaminase, EC 2.6.1.2
   2-Oxoglutarate + L-alanine <=> L-glutamate + Pyruvate  (cytosol)
   Genes: 349966.5.2124.peg

3. Glutamine Synthetase, EC 6.3.1.2
   ATP + L-glutamate + Ammonium => ADP + L-glutamine + H+ + phosphate  (cytosol)
   Genes: 349966.5.4293_18.peg

4. glutaminase, EC 1.4.1.13, 1.4.7.1, 3.5.1.2, 3.5.1.38, 4.3.3.6, 6.3.4.2, 6.3.5.2, 6.3.5.4, 6.3.5.5
   L-glutamine + H2O => L-glutamate + Ammonium  (cytosol)
   Genes: 349966.5.2707.peg or 349966.5.369.peg or 349966.5.791.peg

5. Glutamate Decarboxylase, EC 4.1.1.15
   L-glutamate + H+ => 4-Aminobutanoate + CO2  (cytosol)
   Genes: g.1009.peg.1412

6. glutamate dehydrogenase (NADP), EC 1.4.1.4
   L-glutamate + H2O + NADP+ <=> 2-Oxoglutarate + H+ + NADPH + Ammonium  (cytosol)
   Genes: 349966.5.1128_8.peg

7. L-Glutamate:NADP+ oxidoreductase (transaminating), EC 1.4.1.13
   2 L-glutamate + NADP+ <=> 2-Oxoglutarate + L-glutamine + H+ + NADPH  (cytosol)
   Genes: (g.1009.peg.2653 or g.1009.peg.2411) and (g.1009.peg.1847 or g.1009.peg.2786 or g.1009.peg.2732)

8. glutamate synthase (NADH2), EC 1.4.1.13
   2-Oxoglutarate + L-glutamine + H+ + NADH => 2 L-glutamate + NAD+  (cytosol)
   Genes: 349966.5.2337_2.peg or 349966.5.3260_1.peg or 349966.5.3261_2.peg or 349966.5.926_2.peg

9. glutamate synthase (NADPH), EC 1.4.1.13
   2-Oxoglutarate + L-glutamine + H+ + NADPH => 2 L-glutamate + NADP+  (cytosol)
   Genes: 349966.3.peg.2333 or 349966.3.peg.2829 or 349966.3.peg.2830 or 349966.3.peg.2831 or 349966.3.peg.2975

10. 1-pyrroline-5-carboxylate dehydrogenase, EC 1.5.1.12
   1-Pyrroline-5-carboxylate + 2 H2O + NAD+ => L-glutamate + H+ + NADH  (cytosol)
   Genes: g.1009.peg.2691

11. 1-pyrroline-5-carboxylate dehydrogenase, EC 1.5.1.12
   L-Glutamate 5-semialdehyde + H2O + NAD+ => L-glutamate + 2 H+ + NADH  (cytosol)
   Genes: g.1009.peg.2691

Genes: 349966.5.2124.peg, 349966.5.4293_18.peg, g.1009.peg.1412, 349966.5.1128_8.peg, 349966.5.2707.peg, 349966.5.369.peg, 349966.5.791.peg, g.1009.peg.2653, g.1009.peg.2411, g.1009.peg.1847, g.1009.peg.2786, g.1009.peg.2732, 349966.5.3146.peg, 349966.5.2337_2.peg, 349966.5.3260_1.peg, 349966.5.3261_2.peg, 349966.5.926_2.peg, 349966.3.peg.2333, 349966.3.peg.2829, 349966.3.peg.2830, 349966.3.peg.2831, 349966.3.peg.2975, g.1009.peg.2691